Reactions with no subsystem in Eggerthella sinensis DSM 16107
Subsystem of AGORA2 Eggerthella sinensis DSM 16107, a genome-scale metabolic model of Eggerthella sinensis DSM 16107, version 2.01. It holds 13 reactions and 89 genes.

1. ATP synthase (four protons for one ATP), EC 3.6.3.14
   ADP [cytosol] + 4 H+ [extracellular space] + phosphate [cytosol] → ATP [cytosol] + H2O [cytosol] + 3 H+ [cytosol]
   Genes: unknown genes and atpC [C1876_RS06070] and atpA [C1876_RS06085] and atpG [C1876_RS06080] and atpH [C1876_RS06090] and atpD [C1876_RS06075] and unknown genes

2. cytochrome oxidase bd (ubiquinol-8: 2 protons), EC 1.10.3.14
   2 H+ [cytosol] + 0.5 O2 [cytosol] + Ubiquinol-8 [cytosol] → H2O [cytosol] + 2 H+ [extracellular space] + Ubiquinone-8 [cytosol]
   Genes: (cydB [C1876_RS14155] and C1876_RS14160) or (unknown gene and (C1876_RS12520 or cydC [C1876_RS06880] or C1876_RS12505 or C1876_RS12625) and unknown gene and (cydD [C1876_RS06885] or C1876_RS12630) and unknown genes

3. cytochrome oxidase bd (menaquinol-8: 2 protons), EC 1.10.3.12
   2 H+ [cytosol] + Menaquinol 8 [cytosol] + 0.5 O2 [cytosol] → H2O [cytosol] + 2 H+ [extracellular space] + Menaquinone 8 [cytosol]
   Genes: C1876_RS14160 or cydB [C1876_RS14155]

4. bio1
   0.0079397 10-Formyltetrahydrofolate + 0.0079397 2-Demethylmenaquinone 8 + 0.0079397 5-Methyltetrahydrofolate + 0.0079397 acyl carrier protein + 0.0018061 Peptidoglycan polymer (n subunits) + 0.0079397 Adenosylcobalamin + 0.0018061 Anteisoheptadecanoyllipoteichoic acid (n=24), linked, unsubstituted + 0.0018061 Anteisoheptadecanoyllipoteichoic acid (n=24), linked, N-acetyl-D-glucosamine + 0.0018061 Anteisoheptadecanoyllipoteichoic acid (n=24), linked, D-alanine substituted + 0.0018061 Anteisoheptadecanoyllipoteichoic acid (n=24), linked, glucose substituted + 0.26756 L-alanine + 0.0079397 S-Adenosyl-L-methionine + 0.1934 L-arginine + 0.14833 L-asparagine + 0.14833 L-aspartate + 41.2914 ATP + 0.0079397 calcium(2+) + 0.0079397 Chloride + 0.0085871 cardiolipin (tetraoctadecanoyl, n-C18:0) + 0.0085871 cardiolipin (14-methyl-hexadecanoyl, anteiso-C17) + 0.0085871 cardiolipin (15-methyl-hexadecanoyl, iso-C17) + 0.0079397 CoA + 0.0079397 Co2+ + 0.026124 CTP + 0.0079397 Cu2+ + 0.056954 L-cysteine + 0.0093773 dATP + 0.017492 dCTP + 0.017492 dGTP + DNA replication + 0.0093773 dTTP + 0.0079397 FAD + 0.0079397 Fe2+ + 0.0079397 Fe3+ + 0.261 L-glutamine + 0.261 L-glutamate + 0.40933 Glycine + 0.0018061 glycerol teichoic acid (n=45), linked, unsubstituted + 0.0018061 glycerol teichoic acid (n=45), linked, D-ala substituted + 0.0018061 glycerol teichoic acid (n=45), linked, glucose substituted + 0.0079397 Reduced glutathione + 0.042403 GTP + 41.257 H+ + 0.081948 L-histidine + 0.0018061 Isoheptadecanoyllipoteichoic acid (n=24), linked, unsubstituted + 0.0018061 Isoheptadecanoyllipoteichoic acid (n=24), linked, N-acetyl-D-glucosamine + 0.0018061 Isoheptadecanoyllipoteichoic acid (n=24), linked, D-alanine substituted + 0.0018061 Isoheptadecanoyllipoteichoic acid (n=24), linked, glucose substituted + 0.27043 L-isoleucine + 0.0079397 potassium + 0.34746 L-leucine + 0.3237 L-lysine + 0.1135 L-methionine + 0.0079397 magnesium + 0.0079397 Mn2+ + 0.0079397 Menaquinone 8 + 0.0079397 NAD+ + 0.0079397 NADP+ + 0.0085871 phosphatidylethanolamine (dioctadecanoyl, n-C18:0) + 0.0085871 Phosphatidylethanolamine (14-methyl-hexadecanoyl, anteiso-C17) + 0.0085871 Phosphatidylethanolamine (15-methyl-hexadecanoyl, iso-C17) + 0.0085871 Phosphatidylglycerol (dioctadecanoyl, n-C18:0) + 0.0085871 Phosphatidylglycerol (14-methyl-hexadecanoyl, anteiso-C17) + 0.0085871 Phosphatidylglycerol (15-methyl-hexadecanoyl, iso-C17) + 0.17619 L-phenylalanine + 0.0079397 Protoheme + 0.16103 L-proline + Protein biosynthesis + 0.0079397 Putrescine + 0.0079397 Pyridoxal 5-phosphate + 0.0079397 Ubiquinone-8 + 0.0079397 Riboflavin + RNA transcription + 0.21675 L-serine + 0.0079397 Siroheme + 0.0079397 sulfate + 0.0079397 Spermidine + 0.0018061 Stearoyllipoteichoic acid (n=24), linked, unsubstituted + 0.0018061 Stearoyllipoteichoic acid (n=24), linked, N-acetyl-D-glucosamine + 0.0018061 Stearoyllipoteichoic acid (n=24), linked, D-alanine substituted + 0.0018061 Stearoyllipoteichoic acid (n=24), linked, glucose substituted + 0.0018061 minor teichoic acid (acetylgalactosamine glucose phosphate, n=30) + 0.001806 teichuronic acid (GlcA + GalNac, 45 repeating unit) + 0.0079397 5,6,7,8-Tetrahydrofolate + 0.0079397 Thiamine diphosphate + 0.18684 L-threonine + 0.054496 L-tryptophan + 0.11104 L-tyrosine + 0.0018061 Undecaprenyl diphosphate + 0.001806 UDP-D-glucuronate + 0.028225 UTP + 0.30772 L-valine + 0.0079397 Zinc → 0.0072242 Peptidoglycan polymer (n-1 subunits) + 41.257 ADP + 0.0079397 apoprotein + Produced biomass + 0.0079397 Cobinamide + 0.0079397 5,6-Dimethylbenzimidazole + 45.354 H2O + 41.2491 phosphate + 0.18488 Diphosphate  (cytosol)

5. Dimethyl sulfoxide reductase (Menaquinol 8), EC 1.8.5.3
   Dimethyl sulfoxide + Menaquinol 8 → Dimethyl sulfide + H2O + Menaquinone 8  (cytosol)
   Genes: (C1876_RS02095 or C1876_RS03205 or C1876_RS00310 or C1876_RS00545 or C1876_RS03160 or C1876_RS13170 or C1876_RS07050 or C1876_RS06275 or C1876_RS15595 or C1876_RS00040 or C1876_RS14145 or C1876_RS13205 or C1876_RS08805 or C1876_RS07970 or C1876_RS11815 or C1876_RS13185) and (C1876_RS08795 or C1876_RS03210 or C1876_RS11820 or C1876_RS07975 or C1876_RS08800 or C1876_RS00540 or C1876_RS00030 or C1876_RS07055 or C1876_RS13190 or C1876_RS06270 or C1876_RS14140 or C1876_RS11020 or C1876_RS14475 or C1876_RS02090 or C1876_RS00035 or C1876_RS00300 or C1876_RS00305 or C1876_RS03165 or C1876_RS15600 or C1876_RS08625 or C1876_RS13175 or C1876_RS13210 or C1876_RS11950) and (C1876_RS00050 or C1876_RS11770 or C1876_RS08920 or C1876_RS14880 or C1876_RS14945 or C1876_RS14900 or C1876_RS00020 or C1876_RS00290 or C1876_RS14920 or C1876_RS16915 or C1876_RS08255 or C1876_RS07060 or C1876_RS11575 or C1876_RS16485 or C1876_RS02055 or C1876_RS08790)

6. Dimethyl sulfoxide reductase (Demethylmenaquinol 8), EC 1.8.5.3
   2-Demethylmenaquinol 8 + Dimethyl sulfoxide → 2-Demethylmenaquinone 8 + Dimethyl sulfide + H2O  (cytosol)
   Genes: (C1876_RS06270 or C1876_RS07055 or C1876_RS13190 or C1876_RS00030 or C1876_RS11020 or C1876_RS14140 or C1876_RS03210 or C1876_RS08795 or C1876_RS00540 or C1876_RS08800 or C1876_RS07975 or C1876_RS11820 or C1876_RS08625 or C1876_RS03165 or C1876_RS15600 or C1876_RS00305 or C1876_RS13210 or C1876_RS11950 or C1876_RS13175 or C1876_RS14475 or C1876_RS00300 or C1876_RS00035 or C1876_RS02090) and (C1876_RS07970 or C1876_RS00040 or C1876_RS14145 or C1876_RS13205 or C1876_RS08805 or C1876_RS11815 or C1876_RS13185 or C1876_RS03160 or C1876_RS00545 or C1876_RS03205 or C1876_RS02095 or C1876_RS00310 or C1876_RS06275 or C1876_RS15595 or C1876_RS13170 or C1876_RS07050) and (C1876_RS02055 or C1876_RS08790 or C1876_RS08255 or C1876_RS11575 or C1876_RS07060 or C1876_RS16485 or C1876_RS14880 or C1876_RS08920 or C1876_RS14900 or C1876_RS00020 or C1876_RS14945 or C1876_RS14920 or C1876_RS00290 or C1876_RS16915 or C1876_RS00050 or C1876_RS11770)

7. formate dehydrogenase (quinone-8: 2 protons), EC 1.1.5.6
   Formate [cytosol] + 3 H+ [cytosol] + Ubiquinone-8 [cytosol] → CO2 [cytosol] + 2 H+ [extracellular space] + Ubiquinol-8 [cytosol]
   Genes: fdhF [C1876_RS10890] and unknown genes and (C1876_RS11010 or C1876_RS11015) and unknown gene and C1876_RS03710 and unknown gene

8. hydrogenase (ubiquinone-8: 2 protons), EC 1.12.99.6
   Hydrogen [cytosol] + 2 H+ [cytosol] + Ubiquinone-8 [cytosol] → 2 H+ [extracellular space] + Ubiquinol-8 [cytosol]
   Genes: C1876_RS10935 and C1876_RS14160 and unknown genes and hyfB [C1876_RS10900] and unknown gene and C1876_RS10925 and unknown genes

9. Nitrate reductase (Ubiquinol-8), EC 1.7.99.4
   2 H+ [cytosol] + Nitrate [cytosol] + Ubiquinol-8 [cytosol] → H2O [cytosol] + 2 H+ [extracellular space] + Nitrite [cytosol] + Ubiquinone-8 [cytosol]
   Genes: C1876_RS14810 or ((C1876_RS14795 or C1876_RS17395 or C1876_RS08935 or C1876_RS14870 or C1876_RS05380 or C1876_RS00405 or C1876_RS02040 or C1876_RS11780 or C1876_RS08240) and (C1876_RS00400 or C1876_RS14815) and unknown genes

10. Cytochrome c nitrite reductase, EC 1.7.2.2
   6 Ferricytochrome c + 2 H2O + Ammonium ⇌ 6 Ferrocytochrome C + 8 H+ + Nitrite  (cytosol)
   Genes: C1876_RS00955 or C1876_RS01350

11. Nitrate reductase (Menaquinol-8), EC 1.7.99.4
   2 H+ [cytosol] + Menaquinol 8 [cytosol] + Nitrate [cytosol] → H2O [cytosol] + 2 H+ [extracellular space] + Menaquinone 8 [cytosol] + Nitrite [cytosol]
   Genes: C1876_RS14810

12. Trimethylamine N-oxide reductase (menaquinol 8), EC 1.6.6.9
   H+ + Menaquinol 8 + Trimethylamine N-oxide → H2O + Menaquinone 8 + trimethylamine  (cytosol)
   Genes: (C1876_RS00020 or C1876_RS14900 or C1876_RS14945 or C1876_RS14880 or C1876_RS08920 or C1876_RS16915 or C1876_RS14920 or C1876_RS00290 or C1876_RS00050 or C1876_RS11770 or C1876_RS02055 or C1876_RS08790 or C1876_RS08255 or C1876_RS16485 or C1876_RS11575 or C1876_RS07060) and (C1876_RS00310 or C1876_RS02095 or C1876_RS03205 or C1876_RS00545 or C1876_RS03160 or C1876_RS13170 or C1876_RS07050 or C1876_RS06275 or C1876_RS15595 or C1876_RS13205 or C1876_RS08805 or C1876_RS00040 or C1876_RS14145 or C1876_RS07970 or C1876_RS11815 or C1876_RS13185) and (C1876_RS07055 or C1876_RS13190 or C1876_RS00030 or C1876_RS06270 or C1876_RS11020 or C1876_RS14140 or C1876_RS03210 or C1876_RS08795 or C1876_RS07975 or C1876_RS11820 or C1876_RS00540 or C1876_RS08800 or C1876_RS03165 or C1876_RS15600 or C1876_RS00305 or C1876_RS08625 or C1876_RS13175 or C1876_RS11950 or C1876_RS13210 or C1876_RS14475 or C1876_RS02090 or C1876_RS00035 or C1876_RS00300)

13. Trimethylamine N-oxide reductase (demethylmenaquinol 8), EC 1.6.6.9
   2-Demethylmenaquinol 8 + H+ + Trimethylamine N-oxide → 2-Demethylmenaquinone 8 + H2O + trimethylamine  (cytosol)
   Genes: (C1876_RS08800 or C1876_RS00540 or C1876_RS11820 or C1876_RS07975 or C1876_RS08795 or C1876_RS03210 or C1876_RS14140 or C1876_RS11020 or C1876_RS06270 or C1876_RS00030 or C1876_RS13190 or C1876_RS07055 or C1876_RS00035 or C1876_RS00300 or C1876_RS02090 or C1876_RS14475 or C1876_RS13210 or C1876_RS11950 or C1876_RS13175 or C1876_RS08625 or C1876_RS03165 or C1876_RS00305 or C1876_RS15600) and (C1876_RS03160 or C1876_RS00545 or C1876_RS02095 or C1876_RS03205 or C1876_RS00310 or C1876_RS06275 or C1876_RS15595 or C1876_RS13170 or C1876_RS07050 or C1876_RS07970 or C1876_RS14145 or C1876_RS00040 or C1876_RS08805 or C1876_RS13205 or C1876_RS11815 or C1876_RS13185) and (C1876_RS00050 or C1876_RS11770 or C1876_RS14945 or C1876_RS14900 or C1876_RS00020 or C1876_RS08920 or C1876_RS14880 or C1876_RS16915 or C1876_RS00290 or C1876_RS14920 or C1876_RS08255 or C1876_RS16485 or C1876_RS11575 or C1876_RS07060 or C1876_RS02055 or C1876_RS08790)

Genes: atpC, atpA, atpG, atpH, atpD, cydB, C1876_RS14160, C1876_RS12520, cydC, C1876_RS12505, C1876_RS12625, cydD, C1876_RS12630, C1876_RS02095, C1876_RS03205, C1876_RS00310, C1876_RS00545, C1876_RS03160, C1876_RS13170, C1876_RS07050, C1876_RS06275, C1876_RS15595, C1876_RS00040, C1876_RS14145, C1876_RS13205, C1876_RS08805, C1876_RS07970, C1876_RS11815, C1876_RS13185, C1876_RS08795, C1876_RS03210, C1876_RS11820, C1876_RS07975, C1876_RS08800, C1876_RS00540, C1876_RS00030, C1876_RS07055, C1876_RS13190, C1876_RS06270, C1876_RS14140, C1876_RS11020, C1876_RS14475, C1876_RS02090, C1876_RS00035, C1876_RS00300, C1876_RS00305, C1876_RS03165, C1876_RS15600, C1876_RS08625, C1876_RS13175, C1876_RS13210, C1876_RS11950, C1876_RS00050, C1876_RS11770, C1876_RS08920, C1876_RS14880, C1876_RS14945, C1876_RS14900, C1876_RS00020, C1876_RS00290, C1876_RS14920, C1876_RS16915, C1876_RS08255, C1876_RS07060, C1876_RS11575, C1876_RS16485, C1876_RS02055, C1876_RS08790, fdhF, C1876_RS11010, C1876_RS11015, C1876_RS03710, C1876_RS10935, hyfB, C1876_RS10925, C1876_RS14810, C1876_RS14795, C1876_RS17395, C1876_RS08935, C1876_RS14870, C1876_RS05380, C1876_RS00405, C1876_RS02040, C1876_RS11780, C1876_RS08240, C1876_RS00400, C1876_RS14815, C1876_RS00955, C1876_RS01350